Glycolysis in Rhizobium album

Class: Carbohydrate degradation. Proteins placed by automatic annotation (unreviewed entries).

Sub-pathway: D-glyceraldehyde 3-phosphate and glycerone phosphate from D-glucose
Step 2 of 4: glucose-6-phosphate isomerase (EC 5.3.1.9). Genes: pgi (DEM27_10745, A0A2U2DRI6), DEM27_07835 (A0A2U2DW41)
  alpha-D-glucose 6-phosphate = beta-D-fructose 6-phosphate [RHEA:11816]
Step 3 of 4: diphosphate--fructose-6-phosphate 1-phosphotransferase (EC 2.7.1.90). Genes: pfp (DEM27_20570, A0A2U2DMF2)
  beta-D-fructose 6-phosphate + diphosphate = beta-D-fructose 1,6-bisphosphate + phosphate + H(+) [RHEA:13613]
Step 4 of 4: fructose-bisphosphate aldolase (EC 4.1.2.13). Genes: DEM27_27235 (A0A2U2DIF1)
  beta-D-fructose 1,6-bisphosphate = D-glyceraldehyde 3-phosphate + dihydroxyacetone phosphate [RHEA:14729]

Sub-pathway: D-glyceraldehyde 3-phosphate from glycerone phosphate
Step 1 of 1: triose-phosphate isomerase (EC 5.3.1.1). Genes: DEM27_27245 (A0A2U2DIE4), tpiA (DEM27_08720, A0A2U2DU20)
  D-glyceraldehyde 3-phosphate = dihydroxyacetone phosphate [RHEA:18585]

Sub-pathway: pyruvate from D-glyceraldehyde 3-phosphate
Step 2 of 5: phosphoglycerate kinase (EC 2.7.2.3). Genes: pgk (DEM27_06110, A0A2U2DV81)
  (2R)-3-phosphoglycerate + ATP = (2R)-3-phospho-glyceroyl phosphate + ADP [RHEA:14801]
Step 3 of 5: phosphoglycerate mutase (2,3-diphosphoglycerate-dependent) (EC 5.4.2.11); phosphoglycerate mutase (2,3-diphosphoglycerate-independent) (EC 5.4.2.12). Genes: gpmA (DEM27_27530, A0A2U2DII6)
  (2R)-2-phosphoglycerate = (2R)-3-phosphoglycerate [RHEA:15901]
Step 4 of 5: phosphopyruvate hydratase (EC 4.2.1.11). Genes: eno (DEM27_18150, A0A2U2DNH1), eno (DEM27_14855, A0A2U2DPV1)
  (2R)-2-phosphoglycerate = phosphoenolpyruvate + H2O [RHEA:10164]
Step 5 of 5: pyruvate kinase (EC 2.7.1.40). Genes: pyk (DEM27_06235, A0A2U2DV80)
  pyruvate + ATP = phosphoenolpyruvate + ADP + H(+) [RHEA:18157]
